Organism: Plasmodium chabaudi chabaudi. Proteins placed by automatic annotation (unreviewed entries).

Sub-pathway: 5-aminolevulinate from glycine
Step 1 of 1: 5-aminolevulinate synthase (EC 2.3.1.37). Genes: PCHAS_1461500 (A0A4V0KEF6)
  succinyl-CoA + glycine + H(+) = 5-aminolevulinate + CO2 + CoA [RHEA:12921]

Sub-pathway: coproporphyrinogen-III from 5-aminolevulinate
Step 1 of 4: porphobilinogen synthase (EC 4.2.1.24). Genes: PCHAS_1307300 (A0A4V0KAU5)
  2 5-aminolevulinate = porphobilinogen + 2 H2O + H(+) [RHEA:24064]
Step 3 of 4: uroporphyrinogen-III synthase (EC 4.2.1.75). Genes: PCHAS_1462900 (A0A4V0KEZ7)
  hydroxymethylbilane = uroporphyrinogen III + H2O [RHEA:18965]

Not placed at a step:
Other members. Genes: PCHAS_0707800 (A0A077TIL1), PCHAS_0106500 (A0A4V0JZT4)

Pathway: protoporphyrin-IX biosynthesis (porphyrin-containing compound metabolism) in Plasmodium chabaudi chabaudi.
